MapMan bin: Cell cycle organisation > DNA replication > elongation > DNA polymerase alpha complex
Species: Populus trichocarpa
Database: MapMan bin assignment (PLAZA 5.0)
Identifier: 13.2.3.1
Parent bin: Cell cycle organisation > DNA replication > elongation
Child terms with annotated genes: Cell cycle organisation > DNA replication > elongation > DNA polymerase alpha complex > catalytic component POLA1 (1); Cell cycle organisation > DNA replication > elongation > DNA polymerase alpha complex > replication fork tethering component POLA2 (1); Cell cycle organisation > DNA replication > elongation > DNA polymerase alpha complex > primase component POLA3 (1); Cell cycle organisation > DNA replication > elongation > DNA polymerase alpha complex > primase component POLA4 (1)

Cell cycle organisation > DNA replication > elongation > DNA polymerase alpha complex > catalytic component POLA1 (1):
- LOC7483107 (DNA polymerase alpha catalytic subunit)

Cell cycle organisation > DNA replication > elongation > DNA polymerase alpha complex > replication fork tethering component POLA2 (1):
LOC18102432

Cell cycle organisation > DNA replication > elongation > DNA polymerase alpha complex > primase component POLA3 (1):
LOC7481211

Cell cycle organisation > DNA replication > elongation > DNA polymerase alpha complex > primase component POLA4 (1):
LOC7465480
